MapMan bin: Protein modification > lipidation > glycophosphatidylinositol (GPI) anchor addition > GPI remodeling
Species: Beta vulgaris subsp. vulgaris
Database: MapMan bin assignment (MapMan store resource 534)
Identifier: 18.3.4.3
Parent bin: Protein modification > lipidation > glycophosphatidylinositol (GPI) anchor addition
Child terms with annotated genes: Protein modification > lipidation > glycophosphatidylinositol (GPI) anchor addition > GPI remodeling > ethanolamine phosphate transferase (PGAP5) (1)

Protein modification > lipidation > glycophosphatidylinositol (GPI) anchor addition > GPI remodeling > ethanolamine phosphate transferase (PGAP5) (1):
bv7_168840_doqn
